AGORA2 Bifidobacterium pullorum LMG 21816: Aminosugar metabolism
Organism: Bifidobacterium pullorum LMG 21816
15 reactions and 9 genes.

1. Hexosaminidase (AHEXASE3), EC 3.2.1.52
   N,N-diacetylchitobiose + H2O <-> 2 N-acetyl-D-glucosamine  (cytosol)
   Genes: BPULL_RS01095

2. N-Acetylglucosamine 2-Epimerase (ACGAM2E), EC 5.1.3.8
   N-acetyl-D-glucosamine <-> N-acetyl-D-mannosamine  (cytosol)
   Genes: BPULL_RS00285

3. N-Acetylglucosamine Kinase (ACGAMK), EC 2.7.1.59
   N-acetyl-D-glucosamine + ATP -> N-acetyl-D-glucosamine 6-phosphate(2-) + ADP + H+  (cytosol)

4. N-Acetylglucosamine-6-Phosphate Deacetylase (AGDC), EC 3.5.1.25
   N-acetyl-D-glucosamine 6-phosphate(2-) + H2O -> Acetate + D-Glucosamine 6-phosphate  (cytosol)
   Genes: BPULL_RS00325

5. Glucosamine-6-Phosphate Deaminase (G6PDA), EC 3.5.99.6
   D-Glucosamine 6-phosphate + H2O -> D-Fructose 6-phosphate + Ammonium  (cytosol)
   Genes: BPULL_RS00320

6. Glutamine-Fructose-6-Phosphate Transaminase (GF6PTA), EC 2.6.1.16
   D-Fructose 6-phosphate + L-glutamine -> D-Glucosamine 6-phosphate + L-glutamate  (cytosol)
   Genes: BPULL_RS04670

7. Hexokinase (D-Glucosamine:ATP) (HEX10), EC 2.7.1.1, 2.7.1.8
   ATP + D-Glucosamine -> ADP + D-Glucosamine 6-phosphate + H+  (cytosol)

8. hexokinase (D-galactosamine:ATP) (HEX11)
   ATP + D-Galactosamine -> ADP + D-galactosamine-6-phosphate  (cytosol)

9. Galactosamine-6-phosphate deaminase (GALAM6PDA)
   D-galactosamine-6-phosphate + H2O -> Ammonium + D-Tagatose 6-phosphate  (cytosol)

10. UDP-N-Acetylglucosamine Diphosphorylase (UAGDP), EC 2.7.7.23
   N-Acetyl-D-glucosamine 1-phosphate + H+ + UTP -> Diphosphate + UDP-N-acetyl-alpha-D-glucosamine(2-)  (cytosol)

11. UDP-N-acetylglucosamine 2-epimerase (UAG2E), EC 5.1.3.14
   UDP-N-acetyl-alpha-D-glucosamine(2-) <-> UDP-N-acetyl-D-mannosamine  (cytosol)

12. beta-1,4-N-acetylmannosaminyltransferase (UACMAMAT), EC 2.4.1.187
   UDP-N-acetyl-D-mannosamine + Undecaprenyl diphospho N-acetyl-glucosamine <-> N-Acetyl-beta-D-mannosaminyl-1,4-N-acetyl-D- glucosaminyldiphosphoundecaprenol + H+ + UDP  (cytosol)

13. UDP-N-Acetylglucosamine 4-Epimerase (UAG4E), EC 5.1.3.7
   UDP-N-acetyl-alpha-D-glucosamine(2-) <-> UDP-N-acetyl-D-galactosamine(2-)  (cytosol)
   Genes: BPULL_RS08415

14. UDP-N-acetylglucosamine 1-carboxyvinyltransferase (EC 2.5.1.7) (UAGCVT_r)
   Phosphoenolpyruvate + UDP-N-acetyl-alpha-D-glucosamine(2-) <-> phosphate + UDP-N-acetyl-3-O-(1-carboxyvinyl)-D-glucosamine  (cytosol)
   Genes: BPULL_RS04815

15. UDPgalactopyranose mutase (UDPGALM), EC 5.4.99.9
   UDP-D-galactose(2-) -> UDP-D-galacto-1,4-furanose  (cytosol)
   Genes: BPULL_RS07475 or BPULL_RS05915

Genes: BPULL_RS00285, BPULL_RS00325, BPULL_RS01095, BPULL_RS00320, BPULL_RS04670, BPULL_RS08415, BPULL_RS04815, BPULL_RS07475, BPULL_RS05915